AGORA2 Salmonella enterica subsp enterica serovar Agona str 01 O 05: Transport, periplasmatic (part 1 of 2)
Organism: Salmonella enterica subsp enterica serovar Agona str 01 O 05
398 reactions.

- (S)-propane-1,2-diol [extracellular space] ⇌ (S)-propane-1,2-diol [periplasm]. (S)-propane-1,2-diol diffusion extracellular to periplasm, no gene assigned.
- (S)-propane-1,2-diol [periplasm] ⇌ (S)-propane-1,2-diol [cytosol]. S-Propane-1,2-diol facilitated transport, periplasmatic, no gene assigned.
- 1,5-Diaminopentane [extracellular space] ⇌ 1,5-Diaminopentane [periplasm]. 1,5-Diaminopentane diffusion extracellular to periplasm, no gene assigned.
- 1,5-Diaminopentane [cytosol] + H+ [periplasm] + L-lysine [periplasm] ⇌ 1,5-Diaminopentane [periplasm] + H+ [cytosol] + L-lysine [cytosol]. Lysine/Cadaverine antiporter, periplasmatic, no gene assigned.
- H+ [periplasm] + L-lysine [periplasm] ⇌ H+ [cytosol] + L-lysine [cytosol]. L-lysine reversible transport via proton symport, periplasmatic, no gene assigned.
- H+ [periplasm] + L-lysine [cytosol] → H+ [cytosol] + L-lysine [periplasm]. L-lysine transport out via proton antiport (cytoplasm to extracellular), periplasmatic, no gene assigned.
- L-lysine [extracellular space] ⇌ L-lysine [periplasm]. L-lysine diffusion extracellular to periplasm, no gene assigned.
- ATP [cytosol] + H2O [cytosol] + L-lysine [periplasm] → ADP [cytosol] + H+ [cytosol] + L-lysine [cytosol] + phosphate [cytosol]. L-lysine transport via ABC system, periplasmatic (EC 3.6.3.21), no gene assigned.
- 1,5-Diaminopentane [cytosol] → 1,5-Diaminopentane [periplasm]. 1,5-Diaminopentane (cadaverine) export, periplasmatic, no gene assigned.
- meso-2,6-Diaminoheptanedioate [extracellular space] ⇌ meso-2,6-Diaminoheptanedioate [periplasm]. meso-2,6-Diaminoheptanedioate diffusion extracellular to periplasm, no gene assigned.
- meso-2,6-Diaminoheptanedioate [periplasm] + H+ [periplasm] ⇌ meso-2,6-Diaminoheptanedioate [cytosol] + H+ [cytosol]. meso-2,6-Diaminoheptanedioate transport via proton symport, reversible, periplasmatic, no gene assigned.
- 2-Dehydro-3-deoxy-D-gluconate [extracellular space] ⇌ 2-Dehydro-3-deoxy-D-gluconate [periplasm]. 2-Dehydro-3-deoxy-D-gluconate diffusion extracellular to periplasm, no gene assigned.
- 2-Dehydro-3-deoxy-D-gluconate [periplasm] + H+ [periplasm] ⇌ 2-Dehydro-3-deoxy-D-gluconate [cytosol] + H+ [cytosol]. 2-dehydro-3-deoxy-D-gluconate transport via proton symport, reversible, periplasmatic, no gene assigned.
- (3,4-dihydroxyphenyl)acetate [extracellular space] ⇌ (3,4-dihydroxyphenyl)acetate [periplasm]. (3,4-dihydroxyphenyl)acetate diffusion extracellular to periplasm, no gene assigned.
- (3,4-dihydroxyphenyl)acetate [periplasm] + H+ [periplasm] ⇌ (3,4-dihydroxyphenyl)acetate [cytosol] + H+ [cytosol]. (3,4-dihydroxyphenyl)acetate transport in via proton symport reversible, periplasmatic, no gene assigned.
- 3-Hydroxyphenylacetate [extracellular space] ⇌ 3-Hydroxyphenylacetate [periplasm]. 3-Hydroxyphenylacetate diffusion extracellular to periplasm, no gene assigned.
- 3-Hydroxyphenylacetate [periplasm] + H+ [periplasm] ⇌ 3-Hydroxyphenylacetate [cytosol] + H+ [cytosol]. 3-Hydroxyphenylacetate transport in via proton symport reversible, periplasmatic, no gene assigned.
- 4-Aminobutanoate [extracellular space] ⇌ 4-Aminobutanoate [periplasm]. 4-Aminobutanoate diffusion extracellular to periplasm, no gene assigned.
- 4-Aminobutanoate [periplasm] + H+ [periplasm] ⇌ 4-Aminobutanoate [cytosol] + H+ [cytosol]. Transport of 4-Aminobutyrate  via Proton Symport, Reversible, periplasmatic, no gene assigned.
- 4-Aminobenzoate [extracellular space] ⇌ 4-Aminobenzoate [periplasm]. 4-Aminobenzoate diffusion extracellular to periplasm, no gene assigned.
- Acetaldehyde [extracellular space] ⇌ Acetaldehyde [periplasm]. acetaldehyde diffusion extracellular to periplasm, no gene assigned.
- Acetaldehyde [periplasm] ⇌ Acetaldehyde [cytosol]. Acetaldehyde Reversible Transport, periplasmatic, no gene assigned.
- N-acetyl-D-glucosamine [extracellular space] ⇌ N-acetyl-D-glucosamine [periplasm]. N-acetyl-D-glucosamine diffusion extracellular to periplasm, no gene assigned.
- N-acetyl-D-glucosamine [periplasm] + H+ [periplasm] → N-acetyl-D-glucosamine [cytosol] + H+ [cytosol]. N-acetylglucosamine transport via proton symport irreversible, periplasmatic, no gene assigned.
- N-acetyl-D-glucosamine [periplasm] + Phosphoenolpyruvate [cytosol] → N-acetyl-D-glucosamine 6-phosphate(2-) [cytosol] + Pyruvate [cytosol]. N-Acetyl-D-glucosamine transport via PEP:Pyr PTS, periplasmatic, no gene assigned.
- H+ [periplasm] + Pyruvate [periplasm] ⇌ H+ [cytosol] + Pyruvate [cytosol]. Transport of Pyruvate Reversible via Proton Symport, periplasmatic, no gene assigned.
- N-acetylneuraminate [extracellular space] ⇌ N-acetylneuraminate [periplasm]. N-acetylneuraminate diffusion extracellular to periplasm, no gene assigned.
- N-acetylneuraminate [periplasm] + ATP [cytosol] + H2O [cytosol] → N-acetylneuraminate [cytosol] + ADP [cytosol] + H+ [cytosol] + phosphate [cytosol]. N-acetylneuraminic acid uptake via ABC transporter, periplasmatic, no gene assigned.
- Acetate [extracellular space] ⇌ Acetate [periplasm]. acetate diffusion extracellular to periplasm, no gene assigned.
- Acetate [periplasm] ⇌ Acetate [cytosol]. acetate transporter, periplasmatic, no gene assigned.
- Adenine [extracellular space] ⇌ Adenine [periplasm]. Adenine diffusion extracellular to periplasm, no gene assigned.
- Adenosine [extracellular space] ⇌ Adenosine [periplasm]. Adenosine diffusion extracellular to periplasm, no gene assigned.
- Adenosine [periplasm] + H+ [periplasm] ⇌ Adenosine [cytosol] + H+ [cytosol]. Adenosine Transport Cnt3, periplasmatic, no gene assigned.
- Adenosylcobalamin [extracellular space] ⇌ Adenosylcobalamin [periplasm]. Adenosylcobalamin diffusion extracellular to periplasm, no gene assigned.
- Adenosylcobalamin [periplasm] + ATP [cytosol] + H2O [cytosol] → Adenosylcobalamin [cytosol] + ADP [cytosol] + H+ [cytosol] + phosphate [cytosol]. Adenosylcobalamin transport via ABC system, periplasmatic, no gene assigned.
- Adenosylcobalamin [cytosol] → Adenosylcobalamin [periplasm]. Release of B12 by SIMPle Diffusion, periplasmatic, no gene assigned.
- 2-Oxoglutarate [extracellular space] ⇌ 2-Oxoglutarate [periplasm]. 2-Oxoglutarate diffusion extracellular to periplasm, no gene assigned.
- 2-Oxoglutarate [periplasm] + H+ [periplasm] ⇌ 2-Oxoglutarate [cytosol] + H+ [cytosol]. 2-oxoglutarate reversible transport via symport, periplasmatic, no gene assigned.
- L-alanyl-L-aspartate [extracellular space] ⇌ L-alanyl-L-aspartate [periplasm]. L-alanyl-L-aspartate diffusion extracellular to periplasm, no gene assigned.
- L-alanyl-L-aspartate [periplasm] + ATP [cytosol] + H2O [cytosol] → ADP [cytosol] + L-alanyl-L-aspartate [cytosol] + H+ [cytosol] + phosphate [cytosol]. L-alanyl-L-aspartate transport via ABC system, periplasmatic, no gene assigned.
- L-alanyl-L-glutamine [extracellular space] ⇌ L-alanyl-L-glutamine [periplasm]. L-alanyl-L-glutamine diffusion extracellular to periplasm, no gene assigned.
- L-alanyl-L-glutamine [periplasm] + ATP [cytosol] + H2O [cytosol] → ADP [cytosol] + L-alanyl-L-glutamine [cytosol] + H+ [cytosol] + phosphate [cytosol]. L-alanyl-L-glutamine transport via ABC system, periplasmatic, no gene assigned.
- L-alanyl-L-glutamate [extracellular space] ⇌ L-alanyl-L-glutamate [periplasm]. L-alanyl-L-glutamate diffusion extracellular to periplasm, no gene assigned.
- L-alanyl-L-glutamate [periplasm] + ATP [cytosol] + H2O [cytosol] → ADP [cytosol] + L-alanyl-L-glutamate [cytosol] + H+ [cytosol] + phosphate [cytosol]. L-alanyl-L-glutamate transport via ABC system, periplasmatic, no gene assigned.
- L-alanylglycine [extracellular space] ⇌ L-alanylglycine [periplasm]. L-alanylglycine diffusion extracellular to periplasm, no gene assigned.
- L-alanylglycine [periplasm] + ATP [cytosol] + H2O [cytosol] → ADP [cytosol] + L-alanylglycine [cytosol] + H+ [cytosol] + phosphate [cytosol]. L-alanylglycine transport via ABC system, periplasmatic, no gene assigned.
- L-alanyl-L-histidine [extracellular space] ⇌ L-alanyl-L-histidine [periplasm]. L-alanyl-L-histidine diffusion extracellular to periplasm, no gene assigned.
- L-alanyl-L-histidine [periplasm] + ATP [cytosol] + H2O [cytosol] → ADP [cytosol] + L-alanyl-L-histidine [cytosol] + H+ [cytosol] + phosphate [cytosol]. L-alanyl-L-histidine transport via ABC system, periplasmatic, no gene assigned.
- L-alanyl-L-leucine [extracellular space] ⇌ L-alanyl-L-leucine [periplasm]. L-alanyl-L-leucine diffusion extracellular to periplasm, no gene assigned.
- L-alanyl-L-leucine [periplasm] + ATP [cytosol] + H2O [cytosol] → ADP [cytosol] + L-alanyl-L-leucine [cytosol] + H+ [cytosol] + phosphate [cytosol]. L-alanyl-L-leucine transport via ABC system, periplasmatic, no gene assigned.
- L-alanyl-L-threonine [extracellular space] ⇌ L-alanyl-L-threonine [periplasm]. L-alanyl-L-threonine diffusion extracellular to periplasm, no gene assigned.
- L-alanyl-L-threonine [periplasm] + ATP [cytosol] + H2O [cytosol] → ADP [cytosol] + L-alanyl-L-threonine [cytosol] + H+ [cytosol] + phosphate [cytosol]. L-alanyl-L-threonine transport via ABC system, periplasmatic, no gene assigned.
- D-alanine [extracellular space] ⇌ D-alanine [periplasm]. D-alanine diffusion extracellular to periplasm, no gene assigned.
- D-alanine [periplasm] + H+ [periplasm] → D-alanine [cytosol] + H+ [cytosol]. D-alanine transport in via proton symport (periplasm), no gene assigned.
- L-alanine [extracellular space] ⇌ L-alanine [periplasm]. L-alanine diffusion extracellular to periplasm, no gene assigned.
- L-alanine [periplasm] + H+ [periplasm] ⇌ L-alanine [cytosol] + H+ [cytosol]. L-Alanine Reversible Transport via Proton Symport, periplasmatic, no gene assigned.
- Allantoin [extracellular space] ⇌ Allantoin [periplasm]. Allantoin diffusion extracellular to periplasm, no gene assigned.
- Allantoin [periplasm] + H+ [periplasm] ⇌ Allantoin [cytosol] + H+ [cytosol]. Allatoin transport in via proton symport, periplasmatic, no gene assigned.
- Arabinotriose [extracellular space] ⇌ Arabinotriose [periplasm]. Arabinotriose diffusion extracellular to periplasm, no gene assigned.
- L-arabinose [extracellular space] ⇌ L-arabinose [periplasm]. L-arabinose diffusion extracellular to periplasm, no gene assigned.
- L-arabinose [periplasm] + ATP [cytosol] + H2O [cytosol] → ADP [cytosol] + L-arabinose [cytosol] + H+ [cytosol] + phosphate [cytosol]. L-arabinose transport via ABC system, periplasmatic (EC 3.6.3.17), no gene assigned.
- Arbutin [extracellular space] ⇌ Arbutin [periplasm]. Arbutin diffusion extracellular to periplasm, no gene assigned.
- Arbutin [periplasm] + Phosphoenolpyruvate [cytosol] → Arbutin 6-phosphate [cytosol] + Pyruvate [cytosol]. arbutin transport via PEP:Pyr PTS, periplasmatic, no gene assigned.
- L-arginine [extracellular space] ⇌ L-arginine [periplasm]. L-arginine diffusion extracellular to periplasm, no gene assigned.
- L-arginine [periplasm] + ATP [cytosol] + H2O [cytosol] → ADP [cytosol] + L-arginine [cytosol] + H+ [cytosol] + phosphate [cytosol]. L-arginine transport via ABC system, periplasmatic (EC 3.6.3.21), no gene assigned.
- L-arginine [periplasm] + Ornithine [cytosol] ⇌ L-arginine [cytosol] + Ornithine [periplasm]. Y+Lat2 Utilized Transport, periplasmatic, no gene assigned.
- ATP [cytosol] + H2O [cytosol] + Ornithine [periplasm] → ADP [cytosol] + H+ [cytosol] + Ornithine [cytosol] + phosphate [cytosol]. ornithine transport via ABC system, periplasmatic (EC 3.6.3.21), no gene assigned.
- H+ [periplasm] + Ornithine [periplasm] ⇌ H+ [cytosol] + Ornithine [cytosol]. orntithine reversible transport in via proton symport, periplasmatic, no gene assigned.
- Ornithine [cytosol] + Putrescine [periplasm] ⇌ Ornithine [periplasm] + Putrescine [cytosol]. putrescine/ornithine antiporter, periplasmatic, no gene assigned.
- Ornithine [extracellular space] ⇌ Ornithine [periplasm]. Ornithine diffusion extracellular to periplasm, no gene assigned.
- L-aspartate [extracellular space] ⇌ L-aspartate [periplasm]. L-aspartate diffusion extracellular to periplasm, no gene assigned.
- L-aspartate [periplasm] + ATP [cytosol] + H2O [cytosol] → ADP [cytosol] + L-aspartate [cytosol] + H+ [cytosol] + phosphate [cytosol]. L-aspartate transport via ABC system, periplasmatic (EC 3.6.3.21), no gene assigned.
- L-aspartate [periplasm] + 2 H+ [periplasm] → L-aspartate [cytosol] + 2 H+ [cytosol]. Aspartate transport via proton symport (2 H) irreversible, periplasmatic, no gene assigned.
- L-aspartate [periplasm] + 3 H+ [periplasm] → L-aspartate [cytosol] + 3 H+ [cytosol]. L-asparate transport via proton symport (3 H), periplasmatic, no gene assigned.
- Benzamide [periplasm] + H+ [periplasm] ⇌ Benzamide [cytosol] + H+ [cytosol]. Benzamide transport via proton symport, periplasm, no gene assigned.
- benzoate [cytosol] → benzoate [periplasm]. beta-glucuronidase reaction product export Benzoate, periplasmatic, no gene assigned.
- benzoate [extracellular space] ⇌ benzoate [periplasm]. benzoate diffusion extracellular to periplasm, no gene assigned.
- chenodeoxycholate [extracellular space] ⇌ chenodeoxycholate [periplasm]. chenodeoxycholate diffusion extracellular to periplasm, no gene assigned.
- calcium(2+) [extracellular space] ⇌ calcium(2+) [periplasm]. calcium(2+) diffusion extracellular to periplasm (EC 3.6.3.8), no gene assigned.
- calcium(2+) [periplasm] + H+ [cytosol] → calcium(2+) [cytosol] + H+ [periplasm]. Calcium transport via proton antiport, irreversible, periplasmatic, no gene assigned.
- Cob(I)alamin [extracellular space] ⇌ Cob(I)alamin [periplasm]. Cob(I)alamin diffusion extracellular to periplasm, no gene assigned.
- ATP [cytosol] + Cob(I)alamin [periplasm] + H2O [cytosol] → ADP [cytosol] + Cob(I)alamin [cytosol] + H+ [cytosol] + phosphate [cytosol]. Cob(1)alamin transport via ABC system, periplasmatic (EC 3.6.3.33), no gene assigned.
- Cob(I)alamin [cytosol] → Cob(I)alamin [periplasm]. Cobalamin secretion, periplasmatic, no gene assigned.
- Cob(II)alamin [extracellular space] ⇌ Cob(II)alamin [periplasm]. Cob(II)alamin diffusion extracellular to periplasm, no gene assigned.
- ATP [cytosol] + Cob(II)alamin [periplasm] + H2O [cytosol] → ADP [cytosol] + Cob(II)alamin [cytosol] + H+ [cytosol] + phosphate [cytosol]. Cob(II)alamin transport via ABC system, periplasmatic, no gene assigned.
- ATP [cytosol] + Cadmium [cytosol] + H2O [cytosol] → ADP [cytosol] + Cadmium [periplasm] + H+ [cytosol] + phosphate [cytosol]. cadmium transport out via ABC system, periplasmatic, no gene assigned.
- Cadmium [extracellular space] ⇌ Cadmium [periplasm]. Cadmium diffusion extracellular to periplasm, no gene assigned.
- L-cysteinylglycine [extracellular space] ⇌ L-cysteinylglycine [periplasm]. L-cysteinylglycine diffusion extracellular to periplasm, no gene assigned.
- ATP [cytosol] + L-cysteinylglycine [periplasm] + H2O [cytosol] → ADP [cytosol] + L-cysteinylglycine [cytosol] + H+ [cytosol] + phosphate [cytosol]. L-cysteinylglycine transport via ABC system, periplasmatic, no gene assigned.
- Cholate [extracellular space] ⇌ Cholate [periplasm]. Cholate diffusion extracellular to periplasm, no gene assigned.
- Citrate [extracellular space] ⇌ Citrate [periplasm]. Citrate diffusion extracellular to periplasm, no gene assigned.
- Citrate [periplasm] + H+ [periplasm] → Citrate [cytosol] + H+ [cytosol]. citrate transport in via proton symport, periplasmatic, no gene assigned.
- Citrate [periplasm] + Succinate [cytosol] ⇌ Citrate [cytosol] + Succinate [periplasm]. Citrate transport via succinate antiport, periplasmatic, no gene assigned.
- 2 H+ [periplasm] + Succinate [periplasm] → 2 H+ [cytosol] + Succinate [cytosol]. succinate transport via proton symport (2 H), periplasmatic, no gene assigned.
- 3 H+ [periplasm] + Succinate [periplasm] → 3 H+ [cytosol] + Succinate [cytosol]. Succintate transport via proton symport (3 H), periplasmatic, no gene assigned.
- Succinate [extracellular space] ⇌ Succinate [periplasm]. Succinate diffusion extracellular to periplasm, no gene assigned.
- Chloride [extracellular space] ⇌ Chloride [periplasm]. Chloride diffusion extracellular to periplasm, no gene assigned.
- Chloride [periplasm] ⇌ Chloride [cytosol]. Major Facilitator(MFS) TCDB:2.A.1.14.6, periplasmatic, no gene assigned.
- CO2 [extracellular space] ⇌ CO2 [periplasm]. carbon dioxide diffusion extracellular to periplasm, no gene assigned.
- CO2 [periplasm] ⇌ CO2 [cytosol]. CO2 Transporter via Diffusion, periplasmatic, no gene assigned.
- Co2+ [extracellular space] ⇌ Co2+ [periplasm]. Co2+ diffusion extracellular to periplasm, no gene assigned.
- Co2+ [cytosol] ⇌ Co2+ [periplasm]. cobalt transport in/out via permease (no H+), periplasmatic, no gene assigned.
- L-Carnitine [extracellular space] ⇌ L-Carnitine [periplasm]. L-Carnitine diffusion extracellular to periplasm, no gene assigned.
- L-Carnitine [periplasm] + gamma-butyrobetaine [cytosol] ⇌ L-Carnitine [cytosol] + gamma-butyrobetaine [periplasm]. Carnitine/butyrobetaine antiporter, periplasmatic, no gene assigned.
- gamma-butyrobetaine [extracellular space] ⇌ gamma-butyrobetaine [periplasm]. gamma-butyrobetaine diffusion extracellular to periplasm, no gene assigned.
- cytosine [extracellular space] ⇌ cytosine [periplasm]. cytosine diffusion extracellular to periplasm, no gene assigned.
- cytosine [periplasm] + H+ [periplasm] → cytosine [cytosol] + H+ [cytosol]. cytosine transport in via proton symport, periplasmatic, no gene assigned.
- crotonobetaine [extracellular space] ⇌ crotonobetaine [periplasm]. crotonobetaine diffusion extracellular to periplasm, no gene assigned.
- crotonobetaine [cytosol] → crotonobetaine [periplasm]. Crotonobetaine transport, periplasmatic, no gene assigned.
- Cu2+ [extracellular space] ⇌ Cu2+ [periplasm]. Cu2+ diffusion extracellular to periplasm, no gene assigned.
- ATP [cytosol] + Cu2+ [periplasm] + H2O [cytosol] → ADP [cytosol] + Cu2+ [cytosol] + H+ [cytosol] + phosphate [cytosol]. Copper transport via ABC system, periplasmatic, no gene assigned.
- ATP [cytosol] + Cu2+ [cytosol] + H2O [cytosol] → ADP [cytosol] + Cu2+ [periplasm] + H+ [cytosol] + phosphate [cytosol]. Copper export via ATPase, periplasmatic, no gene assigned.
- L-cysteine [extracellular space] ⇌ L-cysteine [periplasm]. L-cysteine diffusion extracellular to periplasm, no gene assigned.
- L-cysteine [periplasm] + H+ [periplasm] ⇌ L-cysteine [cytosol] + H+ [cytosol]. L-cysteine reversible transport via proton symport, periplasmatic, no gene assigned.
- Cytidine [extracellular space] ⇌ Cytidine [periplasm]. Cytidine diffusion extracellular to periplasm, no gene assigned.
- Cytidine [periplasm] + H+ [periplasm] ⇌ Cytidine [cytosol] + H+ [cytosol]. Cytidine Transport in via Proton Symport, Reversible, periplasmatic, no gene assigned.
- 2-deoxyadenosine [extracellular space] ⇌ 2-deoxyadenosine [periplasm]. 2-deoxyadenosine diffusion extracellular to periplasm, no gene assigned.
- 2-deoxyadenosine [periplasm] + H+ [periplasm] ⇌ 2-deoxyadenosine [cytosol] + H+ [cytosol]. deoxyadenosine transport in via proton symport reversible, periplasmatic, no gene assigned.
- deoxycholic acid [extracellular space] ⇌ deoxycholic acid [periplasm]. deoxycholic acid diffusion extracellular to periplasm, no gene assigned.
- Deoxycytidine [extracellular space] ⇌ Deoxycytidine [periplasm]. Deoxycytidine diffusion extracellular to periplasm, no gene assigned.
- Deoxycytidine [periplasm] + H+ [periplasm] ⇌ Deoxycytidine [cytosol] + H+ [cytosol]. deoxycytidine transport in via proton symport reversible, periplasmatic, no gene assigned.
- glycochenodeoxycholate [extracellular space] ⇌ glycochenodeoxycholate [periplasm]. glycochenodeoxycholate diffusion extracellular to periplasm, no gene assigned.
- Deoxyguanosine [extracellular space] ⇌ Deoxyguanosine [periplasm]. Deoxyguanosine diffusion extracellular to periplasm, no gene assigned.
- Deoxyguanosine [periplasm] + H+ [periplasm] → Deoxyguanosine [cytosol] + H+ [cytosol]. deoxyguanosine transport in via proton symport, periplasmatic, no gene assigned.
- Deoxyinosine [extracellular space] ⇌ Deoxyinosine [periplasm]. Deoxyinosine diffusion extracellular to periplasm, no gene assigned.
- Deoxyinosine [periplasm] + H+ [periplasm] → Deoxyinosine [cytosol] + H+ [cytosol]. deoxyinosine transport in via proton symport, periplasmatic, no gene assigned.
- 2-deoxy-D-ribose [extracellular space] ⇌ 2-deoxy-D-ribose [periplasm]. 2-deoxy-D-ribose diffusion extracellular to periplasm, no gene assigned.
- ATP [cytosol] + 2-deoxy-D-ribose [periplasm] + H2O [cytosol] → ADP [cytosol] + 2-deoxy-D-ribose [cytosol] + H+ [cytosol] + phosphate [cytosol]. Deoxyribose transport via ABC system, periplasmatic, no gene assigned.
- Deoxyuridine [extracellular space] ⇌ Deoxyuridine [periplasm]. Deoxyuridine diffusion extracellular to periplasm, no gene assigned.
- Deoxyuridine [periplasm] + H+ [periplasm] → Deoxyuridine [cytosol] + H+ [cytosol]. deoxyuridine transport in via proton symport, periplasmatic, no gene assigned.
- Ethanolamine [extracellular space] ⇌ Ethanolamine [periplasm]. etha[c] diffusion extracellular to periplasm, no gene assigned.
- Ethanolamine [periplasm] + H+ [periplasm] → Ethanolamine [cytosol] + H+ [cytosol]. Ethanolamine transport in via proton symport, periplasmatic, no gene assigned.
- Ethanol [extracellular space] ⇌ Ethanol [periplasm]. ethanol diffusion extracellular to periplasm, no gene assigned.
- Ethanol [periplasm] + H+ [periplasm] ⇌ Ethanol [cytosol] + H+ [cytosol]. ethanol reversible transport via proton symport, periplasmatic, no gene assigned.
- Fe2+ [extracellular space] ⇌ Fe2+ [periplasm]. Fe2+ diffusion extracellular to periplasm, no gene assigned.
- ATP [cytosol] + Fe2+ [periplasm] + H2O [cytosol] → ADP [cytosol] + Fe2+ [cytosol] + H+ [cytosol] + phosphate [cytosol]. iron (II) transport via ABC system, periplasmatic, no gene assigned.
- Fe3+ [extracellular space] ⇌ Fe3+ [periplasm]. Fe3+ diffusion extracellular to periplasm, no gene assigned.
- ATP [cytosol] + Fe3+ [periplasm] + H2O [cytosol] → ADP [cytosol] + Fe3+ [cytosol] + H+ [cytosol] + phosphate [cytosol]. iron (III) transport via ABC system, periplasmatic (EC 3.6.3.30), no gene assigned.
- Ferrichrome [extracellular space] ⇌ Ferrichrome [periplasm]. Ferrichrome diffusion extracellular to periplasm, no gene assigned.
- ATP [cytosol] + Ferrichrome [periplasm] + H2O [cytosol] → ADP [cytosol] + Ferrichrome [cytosol] + H+ [cytosol] + phosphate [cytosol]. Ferrichrome transport via ABC module, periplasmatic (EC 3.6.3.34), no gene assigned.
- Folate [extracellular space] ⇌ Folate [periplasm]. Folate diffusion extracellular to periplasm, no gene assigned.
- Folate [periplasm] + H+ [periplasm] ⇌ Folate [cytosol] + H+ [cytosol]. FOLt, periplasmatic, no gene assigned.
- Formate [extracellular space] ⇌ Formate [periplasm]. Formate diffusion extracellular to periplasm, no gene assigned.
- Formate [periplasm] + H+ [periplasm] ⇌ Formate [cytosol] + H+ [cytosol]. formate transport in via proton symport, periplasmatic, no gene assigned.
- D-Fructose [extracellular space] ⇌ D-Fructose [periplasm]. D-Fructose diffusion extracellular to periplasm, no gene assigned.
- D-Fructose [periplasm] + Phosphoenolpyruvate [cytosol] → D-Fructose 1-phosphate [cytosol] + Pyruvate [cytosol]. D-fructose transport via PEP:Pyr PTS, periplasmatic, no gene assigned.
- L-Fucose 1-phosphate [extracellular space] ⇌ L-Fucose 1-phosphate [periplasm]. L-Fucose 1-phosphate diffusion extracellular to periplasm, no gene assigned.
- L-Fucose 1-phosphate [periplasm] + 2 phosphate [cytosol] ⇌ L-Fucose 1-phosphate [cytosol] + 2 phosphate [periplasm]. Fucose 1-phosphate transport via phosphate antiport, periplasmatic, no gene assigned.
- L-fucose [extracellular space] ⇌ L-fucose [periplasm]. L-fucose diffusion extracellular to periplasm, no gene assigned.
- 2 L-fucose [periplasm] + H+ [periplasm] ⇌ 2 L-fucose [cytosol] + H+ [cytosol]. L-fucose transport via proton symport (2 per proton), periplasmatic, no gene assigned.
- Fumarate [extracellular space] ⇌ Fumarate [periplasm]. Fumarate diffusion extracellular to periplasm, no gene assigned.
- Fumarate [periplasm] + 2 H+ [periplasm] → Fumarate [cytosol] + 2 H+ [cytosol]. Fumarate transport via proton symport (2 H), periplasmatic, no gene assigned.
- Fumarate [cytosol] ⇌ Fumarate [periplasm]. Fumarate transport via diffusion (periplasm to cytosol), no gene assigned.
- D-Glucose 6-phosphate [extracellular space] ⇌ D-Glucose 6-phosphate [periplasm]. D-Glucose 6-phosphate diffusion extracellular to periplasm, no gene assigned.
- D-Glucose 6-phosphate [periplasm] + 2 phosphate [cytosol] → D-Glucose 6-phosphate [cytosol] + 2 phosphate [periplasm]. Glucose-6-phosphate transport via phosphate antiport, periplasmatic, no gene assigned.
- D-Galactarate [extracellular space] ⇌ D-Galactarate [periplasm]. D-Galactarate diffusion extracellular to periplasm, no gene assigned.
- D-Galactarate [periplasm] + H+ [periplasm] ⇌ D-Galactarate [cytosol] + H+ [cytosol]. galactarate transport in via proton symport, periplasmatic, no gene assigned.
- galactitol [extracellular space] ⇌ galactitol [periplasm]. galactitol diffusion extracellular to periplasm, no gene assigned.
- galactitol [periplasm] + Phosphoenolpyruvate [cytosol] → Galactitol 1-phosphate [cytosol] + Pyruvate [cytosol]. Galactitol transport via PEP:Pyr PTS, periplasmatic, no gene assigned.
- D-Galacturonate [cytosol] + H+ [cytosol] ⇌ D-Galacturonate [periplasm] + H+ [periplasm]. galacturonate transport in via proton symport, periplasmatic, no gene assigned.
- D-Galacturonate [extracellular space] ⇌ D-Galacturonate [periplasm]. D-Galacturonate diffusion extracellular to periplasm, no gene assigned.
- D-Galactose [extracellular space] ⇌ D-Galactose [periplasm]. D-Galactose diffusion extracellular to periplasm, no gene assigned.
- ATP [cytosol] + D-Galactose [periplasm] + H2O [cytosol] → ADP [cytosol] + D-Galactose [cytosol] + H+ [cytosol] + phosphate [cytosol]. D-galactose transport via ABC system, periplasmatic (EC 3.6.3.17), no gene assigned.
- D-Galactose [periplasm] + 2 H+ [periplasm] ⇌ D-Galactose [cytosol] + 2 H+ [cytosol]. D-Galactose Transport via Proton Symport, periplasmatic, no gene assigned.
- D-Glucosamine [extracellular space] ⇌ D-Glucosamine [periplasm]. D-Glucosamine diffusion extracellular to periplasm, no gene assigned.
- D-Glucosamine [periplasm] + Phosphoenolpyruvate [cytosol] → D-Glucosamine 6-phosphate [cytosol] + Pyruvate [cytosol]. D-glucosamine transport via PEP:Pyr PTS, periplasmatic, no gene assigned.
- D-Glucosamine [periplasm] + H+ [periplasm] ⇌ D-Glucosamine [cytosol] + H+ [cytosol]. glucosamine transport (proton symport), periplasmatic, no gene assigned.
- gamma-butyrobetaine [cytosol] → gamma-butyrobetaine [periplasm]. gamma-butyrobetaine transport, periplasmatic, no gene assigned.
- glycolaldehyde [extracellular space] ⇌ glycolaldehyde [periplasm]. glycolaldehyde diffusion extracellular to periplasm, no gene assigned.
- glycolaldehyde [periplasm] ⇌ glycolaldehyde [cytosol]. Glycoaldehydye reversible transport, periplasmatic, no gene assigned.
- glycocholate [extracellular space] ⇌ glycocholate [periplasm]. Glycocholate diffusion extracellular to periplasm, no gene assigned.
- D-gluconate [extracellular space] ⇌ D-gluconate [periplasm]. D-gluconate diffusion extracellular to periplasm, no gene assigned.
- D-gluconate [periplasm] + H+ [periplasm] ⇌ D-gluconate [cytosol] + H+ [cytosol]. D-gluconate transport via proton symport, reversible, periplasmatic, no gene assigned.
- D-glucarate(2-) [extracellular space] ⇌ D-glucarate(2-) [periplasm]. D-glucarate(2-) diffusion extracellular to periplasm, no gene assigned.
- D-glucarate(2-) [periplasm] + H+ [periplasm] ⇌ D-glucarate(2-) [cytosol] + H+ [cytosol]. glucarate transport in via proton symport, periplasmatic, no gene assigned.
- D-glucuronate [extracellular space] ⇌ D-glucuronate [periplasm]. D-glucuronate diffusion extracellular to periplasm, no gene assigned.
- D-glucuronate [periplasm] + H+ [periplasm] ⇌ D-glucuronate [cytosol] + H+ [cytosol]. glucuronate transport in via proton symport, periplasmatic, no gene assigned.
- D-glucose [extracellular space] ⇌ D-glucose [periplasm]. D-glucose diffusion extracellular to periplasm, no gene assigned.
- ATP [cytosol] + D-glucose [periplasm] + H2O [cytosol] → ADP [cytosol] + D-glucose [cytosol] + H+ [cytosol] + phosphate [cytosol]. D-glucose transport via ABC system, periplasmatic (EC 3.6.3.17), no gene assigned.
- D-glucose [periplasm] + Phosphoenolpyruvate [cytosol] → D-Glucose 6-phosphate [cytosol] + Pyruvate [cytosol]. D-glucose transport via PEP:Pyr PTS, periplasmatic, no gene assigned.
- D-glucose [periplasm] + H+ [periplasm] → D-glucose [cytosol] + H+ [cytosol]. D-glucose transport in via proton symport, periplasmatic, no gene assigned.
- L-glutamine [extracellular space] ⇌ L-glutamine [periplasm]. L-glutamine diffusion extracellular to periplasm, no gene assigned.
- ATP [cytosol] + L-glutamine [periplasm] + H2O [cytosol] → ADP [cytosol] + L-glutamine [cytosol] + H+ [cytosol] + phosphate [cytosol]. L-glutamine transport via ABC system, periplasmatic (EC 3.6.3.21), no gene assigned.
- L-glutamate [extracellular space] ⇌ L-glutamate [periplasm]. L-glutamate diffusion extracellular to periplasm, no gene assigned.
- ATP [cytosol] + L-glutamate [periplasm] + H2O [cytosol] → ADP [cytosol] + L-glutamate [cytosol] + H+ [cytosol] + phosphate [cytosol]. L-glutamate transport via ABC system, periplasmatic (EC 3.6.3.21), no gene assigned.
- L-glutamate [periplasm] + H+ [periplasm] ⇌ L-glutamate [cytosol] + H+ [cytosol]. L-glutamate transport via proton symport, reversible, periplasmatic, no gene assigned.
- L-glutamate [periplasm] + Sodium [periplasm] → L-glutamate [cytosol] + Sodium [cytosol]. Major Facilitator (Mfs) Tcdb:2.A.18.6.3, periplasmatic, no gene assigned.
- Glycyl-L-asparagine [extracellular space] ⇌ Glycyl-L-asparagine [periplasm]. Glycyl-L-asparagine diffusion extracellular to periplasm, no gene assigned.
- ATP [cytosol] + Glycyl-L-asparagine [periplasm] + H2O [cytosol] → ADP [cytosol] + Glycyl-L-asparagine [cytosol] + H+ [cytosol] + phosphate [cytosol]. Glycyl-L-asparagine transport via ABC system, periplasmatic, no gene assigned.
- Glycyl-L-aspartate [extracellular space] ⇌ Glycyl-L-aspartate [periplasm]. Glycyl-L-aspartate diffusion extracellular to periplasm, no gene assigned.
- ATP [cytosol] + Glycyl-L-aspartate [periplasm] + H2O [cytosol] → ADP [cytosol] + Glycyl-L-aspartate [cytosol] + H+ [cytosol] + phosphate [cytosol]. Glycyl-L-aspartate transport via ABC system, periplasmatic, no gene assigned.
- glycine betaine [extracellular space] ⇌ glycine betaine [periplasm]. glycine betaine diffusion extracellular to periplasm, no gene assigned.
- ATP [cytosol] + glycine betaine [periplasm] + H2O [cytosol] → ADP [cytosol] + glycine betaine [cytosol] + H+ [cytosol] + phosphate [cytosol]. Glycine betaine transport via ABC system, periplasmatic, no gene assigned.
- Glycerol 3-phosphate [extracellular space] ⇌ Glycerol 3-phosphate [periplasm]. Glycerol 3-phosphate diffusion extracellular to periplasm, no gene assigned.
- ATP [cytosol] + Glycerol 3-phosphate [periplasm] + H2O [cytosol] → ADP [cytosol] + Glycerol 3-phosphate [cytosol] + H+ [cytosol] + phosphate [cytosol]. sn-Glycerol 3-phosphate transport via ABC system, periplasmatic (EC 3.6.3.20), no gene assigned.
- Glycerol 3-phosphate [periplasm] + H+ [periplasm] → Glycerol 3-phosphate [cytosol] + H+ [cytosol]. glycerol-3-phosphate transport in via proton symport irreversible, periplasmatic, no gene assigned.